MapMan bin: RNA processing > mRNA silencing > miRNA pathway > DCL1-HYL1 miRNA biogenesis complex > component HYL1
Species: Avicennia marina
Database: MapMan bin assignment (PLAZA 5.0)
Identifier: 16.9.2.1.2
Parent bin: RNA processing > mRNA silencing > miRNA pathway > DCL1-HYL1 miRNA biogenesis complex

Genes assigned to this bin (2):
- MSTRG.18759
- MSTRG.21040
